L-arginine biosynthesis in Pontibacter fetidus

Class: Amino-acid biosynthesis. Proteins placed by automatic annotation (unreviewed entries).

Sub-pathway: N(2)-acetyl-L-ornithine from L-glutamate
Step 2 of 4: acetylglutamate kinase (EC 2.7.2.8). Genes: argB (GWO68_00520, A0A6B2GWZ6)
  N-acetyl-L-glutamate + ATP = N-acetyl-L-glutamyl 5-phosphate + ADP [RHEA:14629]
Step 3 of 4: N-acetyl-gamma-glutamyl-phosphate reductase (EC 1.2.1.38). Genes: argC (GWO68_00505, A0A6B2GU72)
  N-acetyl-L-glutamate 5-semialdehyde + phosphate + NADP(+) = N-acetyl-L-glutamyl 5-phosphate + NADPH + H(+) [RHEA:21588]

Sub-pathway: carbamoyl phosphate from bicarbonate
Step 1 of 1: carbamoyl-phosphate synthase (glutamine-hydrolyzing) (EC 6.3.5.5). Genes: carA (GWO68_09635, A0A6B2H5Z6)
  hydrogencarbonate + L-glutamine + 2 ATP + H2O = carbamoyl phosphate + L-glutamate + 2 ADP + phosphate + 2 H(+) [RHEA:18633]
  L-glutamine + H2O = L-glutamate + NH4(+) [RHEA:15889]

Sub-pathway: L-arginine from L-ornithine and carbamoyl phosphate
Step 3 of 3: argininosuccinate lyase (EC 4.3.2.1). Genes: argH (GWO68_00530, A0A6B2H3Q9)
  2-(N(omega)-L-arginino)succinate = fumarate + L-arginine [RHEA:24020]

Not placed at a step:
Member: N-succinylornithine carbamoyltransferase (EC 2.1.3.11). Genes: argF' (GWO68_00515, A0A6B2H229)
  N(2)-succinyl-L-ornithine + carbamoyl phosphate = N(2)-succinyl-L-citrulline + phosphate + H(+) [RHEA:25884]
Other members. Genes: argG (GWO68_00500, A0A6B2H5Q3)
